Organism: Novosphingobium piscinae. Proteins placed by automatic annotation (unreviewed entries).

Other members. Genes: efp (H7F53_05320, A0A7X1FX00)

Pathway: polypeptide chain elongation (protein biosynthesis) in Novosphingobium piscinae.
